Hydrogen sulfide biosynthesis in Nostoc edaphicum CCNP1411

Class: Sulfur metabolism. Proteins placed by automatic annotation (unreviewed entries).

Sub-pathway: sulfite from sulfate
Step 1 of 3: sulfate adenylyltransferase (EC 2.7.7.4). Genes: sat (HUN01_30295, A0A7D7QNH4)
  sulfate + ATP + H(+) = adenosine 5'-phosphosulfate + diphosphate [RHEA:18133]
Step 2 of 3: adenylyl-sulfate kinase (EC 2.7.1.25). Genes: cysC (HUN01_07020, A0A7D7QIE9)
  adenosine 5'-phosphosulfate + ATP = 3'-phosphoadenylyl sulfate + ADP + H(+) [RHEA:24152]
Step 3 of 3: phosphoadenylyl-sulfate reductase (thioredoxin) (EC 1.8.4.8). Genes: cysH (HUN01_27850, A0A7D7QF62)
  [thioredoxin]-disulfide + sulfite + adenosine 3',5'-bisphosphate + 2 H(+) = [thioredoxin]-dithiol + 3'-phosphoadenylyl sulfate [RHEA:11724]
